Sulfite reduction in Shewanella maritima

Class: Sulfur metabolism. Proteins placed by automatic annotation (unreviewed entries).

Member. Genes: EXU30_10070 (A0A411PHC3)
  [protein]-disulfide + hydrogen sulfide + 2 A + 3 H2O = [protein]-dithiol + sulfite + 2 AH2 + H(+) [RHEA:51676]
